MapMan bin: RNA biosynthesis > transcriptional regulation > transcriptional repression > transcriptional co-repressor (ECAP)
Species: Oryza sativa ssp. japonica
Database: MapMan bin assignment (PLAZA 5.0)
Identifier: 15.5.51.2
Parent bin: RNA biosynthesis > transcriptional regulation > transcriptional repression

Genes assigned to this bin (3):
- LOC107276174 (uncharacterized LOC107276174)
- Os07g0113101
- LOC4341220 (uncharacterized LOC4341220)
